AGORA2 Bacillus atrophaeus Detrick 3: Galactose metabolism
Organism: Bacillus atrophaeus Detrick 3
9 reactions and 18 genes.

1. 2-dehydro-3-deoxy-6-phosphogalactonate aldolase (DDPGALA), EC 4.1.2.21
   2-Dehydro-3-deoxy-D-galactonate 6-phosphate ⇌ Glyceraldehyde 3-phosphate + Pyruvate  (cytosol)
   Genes: folB [WP_003328545.1] or WP_003326924.1 or BATRDET3_RS00285

2. galactose-6-phosphate isomerase (GAL6PI), EC 5.3.1.26
   6-Phospho-D-galactose ⇌ D-Tagatose 6-phosphate  (cytosol)
   Genes: WP_003325151.1 or BATRDET3_RS06700

3. UTP-Glucose-1-Phosphate Uridylyltransferase (GALU), EC 2.7.7.9
   D-Glucose 1-phosphate + H+ + UTP ⇌ Diphosphate + UDPglucose  (cytosol)
   Genes: BATRDET3_RS05225 or WP_003326693.1

4. UDPglucose 4-Epimerase (UDPG4E), EC 5.1.3.2
   UDPglucose ⇌ UDP-D-galactose(2-)  (cytosol)
   Genes: BATRDET3_RS10265 or WP_003326317.1 or BATRDET3_RS11605 or BATRDET3_RS09425

5. Galactose-1-Phosphate Uridylyltransferase (GALT), EC 2.7.7.10, 2.7.7.64
   D-galactopyranose 1-phosphate + H+ + UTP ⇌ Diphosphate + UDP-D-galactose(2-)  (cytosol)
   Genes: BATRDET3_RS11030 or WP_003326407.1

6. 3-Ketolactose galactohydrolase (KLGH)
   3-Ketolactose + H2O ⇌ 3-Keto-beta-D-galactose + beta D-glucose  (cytosol)
   Genes: WP_003328386.1 or BATRDET3_RS19400

7. b-galactosidase (LACZ), EC 3.2.1.23
   H2O + Lactose → D-Galactose + D-glucose  (cytosol)
   Genes: (WP_003328386.1 or BATRDET3_RS19400) or (WP_003328386.1 or BATRDET3_RS19400)

8. Galactokinase (GALK), EC 2.7.1.6
   ATP + D-Galactose → ADP + D-galactopyranose 1-phosphate + H+  (cytosol)
   Genes: WP_003326406.1 or BATRDET3_RS11035

9. 1,4-Lactone hydroxyacylhydrolase (LHAH)
   1,4-Lactone + H2O ⇌ 4-Hydroxyacid + H+  (cytosol)
   Genes: pth [WP_003328579.1]